# CNTN2
Organism: Canis lupus familiaris

Ligands in cell-cell communication lists:
1. CNTN2: listed by ConnectomeDB2025; inferred from the human pair; PMID 12139915
2. NCAM1: listed by ConnectomeDB2025; inferred from the human pair; PMID 12139915, 8663515
3. NCAN: listed by ConnectomeDB2025; inferred from the human pair; PMID 8663515
4. NRCAM: listed by ConnectomeDB2025; inferred from the human pair; PMID 1720120
5. PTPRZ1: listed by ConnectomeDB2025; inferred from the human pair; PMID 8663515
6. SEMA3A: listed by ConnectomeDB2025; inferred from the human pair; PMID 26633812
7. TNC: listed by ConnectomeDB2025; inferred from the human pair; PMID 8663515